# Alanine, aspartate and glutamate metabolism - Candidatus Nucleicultrix amoebiphila
KEGG pathway naf00250
Organism: Candidatus Nucleicultrix amoebiphila (Prokaryotes > Bacteria > Alphaproteobacteria > Nucleicultrix)
Derived from the reference map by orthology, which does not show that the pathway is active here.
Class: Metabolism > Amino acid metabolism

[Reactions]
- L-Glutamate => L-Glutamine. ATP + L-Glutamate + Ammonia <=> ADP + Orthophosphate + L-Glutamine (R00253, EC 6.3.1.2). Catalysed by glutamine synthetase: glnA (GQ61_04930).
- L-Glutamine => D-Glucosamine 6-phosphate. L-Glutamine + D-Fructose 6-phosphate <=> L-Glutamate + D-Glucosamine 6-phosphate (R00768, EC 2.6.1.16). Catalysed by glutamine---fructose-6-phosphate transaminase (isomerizing): GQ61_09290.
- (S)-1-Pyrroline-5-carboxylate <=> L-Glutamate. (S)-1-Pyrroline-5-carboxylate + NAD+ + 2 H2O <=> L-Glutamate + NADH + H+ (R00707, EC 1.2.1.88). Catalysed by RHH-type transcriptional regulator, proline utilization regulon repressor / proline dehydrogenase / delta 1-pyrroline-5-carboxylate dehydrogenase: GQ61_07165.
- (S)-1-Pyrroline-5-carboxylate <=> L-Glutamate. (S)-1-Pyrroline-5-carboxylate + NADP+ + 2 H2O <=> L-Glutamate + NADPH + H+ (R00708, EC 1.2.1.88). Catalysed by RHH-type transcriptional regulator, proline utilization regulon repressor / proline dehydrogenase / delta 1-pyrroline-5-carboxylate dehydrogenase: GQ61_07165.
- L-Aspartate <=> Oxaloacetate. L-Aspartate + 2-Oxoglutarate <=> Oxaloacetate + L-Glutamate (R00355, EC 2.6.1.1). Catalysed by aspartate aminotransferase: GQ61_00135.
- L-Aspartate <=> D-Aspartate (R00491, EC 5.1.1.13). Catalysed by aspartate racemase: GQ61_08690.
- L-Aspartate <=> L-Asparagine. ATP + L-Aspartate + L-Glutamine + H2O <=> AMP + Diphosphate + L-Asparagine + L-Glutamate (R00578, EC 6.3.5.4). Catalysed by asparagine synthase (glutamine-hydrolysing): GQ61_01635, GQ61_07225.
